A KEGG organism pathway
Organism: Erwinia billingiae (Prokaryotes > Bacteria > Enterobacteria > Erwinia)
Projected from a reference pathway through KEGG orthologs, so not all of it need apply to this organism.

## Reaction sequence 1
1) D-Glucose 1-phosphate => dTDP-glucose. dTTP + D-Glucose 1-phosphate <=> Diphosphate + dTDP-glucose (R02328, EC 2.7.7.24). Catalysed by glucose-1-phosphate thymidylyltransferase: rfbA (EbC_29260).
2) dTDP-glucose => dTDP-4-oxo-6-deoxy-D-glucose. dTDP-glucose <=> dTDP-4-oxo-6-deoxy-D-glucose + H2O (R06513, EC 4.2.1.46). Catalysed by dTDP-glucose 4,6-dehydratase: rfbB (EbC_29280).
3) dTDP-4-oxo-6-deoxy-D-glucose <=> dTDP-4-dehydro-beta-L-rhamnose (R06514, EC 5.1.3.13). Catalysed by dTDP-4-dehydrorhamnose 3,5-epimerase: rfbC (EbC_29250).
4) dTDP-4-dehydro-beta-L-rhamnose => dTDP-L-rhamnose. dTDP-L-rhamnose + NADP+ <=> dTDP-4-dehydro-beta-L-rhamnose + NADPH + H+ (R02777, EC 1.1.1.133). Catalysed by dTDP-4-dehydrorhamnose reductase: rfbD (EbC_29270).

## Further reactions
- D-Glucose 1-phosphate <=> D-Glucose 6-phosphate (R08639, EC 5.4.2.2). Catalysed by phosphoglucomutase: pgm (EbC_12800).
- 1D-myo-Inositol 3-phosphate => myo-Inositol. 1D-myo-Inositol 3-phosphate + H2O <=> myo-Inositol + Orthophosphate (R01187, EC 3.1.3.25). Catalysed by myo-inositol-1(or 4)-monophosphatase: EbC_21970, suhB (EbC_33890).
- myo-Inositol => 2,4,6/3,5-Pentahydroxycyclohexanone. myo-Inositol + NAD+ <=> 2,4,6/3,5-Pentahydroxycyclohexanone + NADH + H+ (R01183, EC 1.1.1.18). Catalysed by myo-inositol 2-dehydrogenase / D-chiro-inositol 1-dehydrogenase: EbC_21670, iolG (EbC_42640), EbC_42810.
- D-Glucose => D-Glucose 6-phosphate. ATP + D-Glucose <=> ADP + D-Glucose 6-phosphate (R00299, EC 2.7.1.2). Catalysed by glucokinase: glk (EbC_32510); glucokinase: EbC_43300.

This pathway is Streptomycin biosynthesis - Erwinia billingiae.
KEGG pathway ebi00521
Class: Metabolism > Biosynthesis of other secondary metabolites

## Modules complete in this genome
- dTDP-L-Rha biosynthesis, Glc-1P => dTDP-L-Rha (M00793)
